Pantothenate and coenzyme A biosynthesis III

Organism: Vitis vinifera
Source: Plant Reactome R-VVN-1119394

Inferred computationally, by protein orthology, from the curated rice pathway; names of forms and residue numbers follow that pathway's proteins.

Parent pathway: Cofactor biosyntheses

Steps in order:

Reaction 1: pantoyl lactone+beta-alanine->pantothenate
Equation: pantoyl lactone + b-Ala -> PanK
Location: cytosol
Catalysed by: Vitvi07g00824, pantoate-beta-alanine ligase activity (EC 6.3.2.1)
Where:
  pantoyl lactone = (R)-pantolactone
  b-Ala = beta-alanine zwitterion
  PanK = (R)-pantothenate
Leads to: step 2

Reaction 2: Pantothenate kinase
Equation: PanK + ATP -> ADP + PPanK
Location: cytosol
Catalysed by: Pantothenate kinase.
Where:
  PPanK = (R)-4'-phosphonatopantothenate(3-)
  Pantothenate kinase. = any of Vitvi03g00254, Vitvi17g00826, Vitvi14g02984
Follows, from another pathway: Pantoate--beta-alanine ligase (in Pantothenate biosynthesis I)

Genes (4): Vitvi03g00254, Vitvi07g00824, Vitvi14g02984, Vitvi17g00826